External stimuli response > light > UV-A/blue light > phototropin-mediated photoperception
Triticum turgidum, MapMan bin assignment (PLAZA 5.0)

Identifier: 26.1.2.2
Parent bin: External stimuli response > light > UV-A/blue light
Child terms with annotated genes: External stimuli response > light > UV-A/blue light > phototropin-mediated photoperception > phototropin photoreceptor (4); External stimuli response > light > UV-A/blue light > phototropin-mediated photoperception > regulator kinase (BLUS) (1); External stimuli response > light > UV-A/blue light > phototropin-mediated photoperception > phototropin signalling factor (PKS) (7)

External stimuli response > light > UV-A/blue light > phototropin-mediated photoperception > phototropin photoreceptor (4):
TRITD2Av1G159080, TRITD5Av1G116930, TRITD5Bv1G095950, TRITD2Bv1G134130

External stimuli response > light > UV-A/blue light > phototropin-mediated photoperception > regulator kinase (BLUS) (1):
TRITD5Bv1G119650

External stimuli response > light > UV-A/blue light > phototropin-mediated photoperception > phototropin signalling factor (PKS) (7):
TRITD4Bv1G178690, TRITD1Bv1G117630, TRITD4Bv1G171270, TRITD3Av1G086990, TRITD4Av1G003400, TRITD1Av1G119060, TRITD4Av1G227360
